Organism: Paracoccus homiensis. Proteins placed by automatic annotation (unreviewed entries).

Sub-pathway: alpha-ribazole from 5,6-dimethylbenzimidazole
Step 1 of 2: nicotinate-nucleotide--dimethylbenzimidazole phosphoribosyltransferase (EC 2.4.2.21). Genes: cobT (SAMN04489858_103415, A0A1I0CQU2)
  5,6-dimethylbenzimidazole + nicotinate beta-D-ribonucleotide = alpha-ribazole 5'-phosphate + nicotinate + H(+) [RHEA:11196]

Pathway: alpha-ribazole biosynthesis (nucleoside biosynthesis) in Paracoccus homiensis.
